Carbohydrate-active enzymes of one genome, by CAZy family (locus or protein name [GenBank protein]).
Glycoside Hydrolases (GH) in 9 proteins; GlycosylTransferases (GT) in 23 proteins; Carbohydrate Esterases (CE) in 1 proteins; Carbohydrate-Binding Modules (CBM) in 3 proteins

GH3 (1): WUE2121_0462 (NagZ) [ANW93130.1]
GH23 (2): WUE2121_1939 [ANW94554.1]; WUE2121_1425 [ANW94059.1]
GH23+CBM50+CBM50 (1): WUE2121_1210 [ANW93857.1]
GH65 (1): WUE2121_1816 [ANW94435.1]
GH102 (1): WUE2121_0025 (MltA) [ANW92705.1]
GH103 (1): WUE2121_1193 (MltB) [ANW93842.1]
GH108 (1): WUE2121_0987 [ANW93649.1]
GHnc (1): WUE2121_0261 (RlpA) [ANW92933.1]
GT2 (3): WUE2121_0557 (PglE) [ANW93225.1]; WUE2121_1656 (LgtF) [ANW94280.1]; WUE2121_1919 (LgtA) [ANW94534.1]
GT4 (7): WUE2121_2039 (Infa2) (fragment) [ANW94646.1]; WUE2121_2038 (fragment) [ANW94645.1]; WUE2121_0395 [ANW93064.1]; WUE2121_1657 (RfaK) [ANW94281.1]; WUE2121_0775 (Rfag2) (fragment) [ANW93442.1]; WUE2121_0776 (Rfag3) (fragment) [ANW93443.1]; WUE2121_p001 (Rfag1) [ANW93065.1]
GT9 (2): WUE2121_2157 (RfaC) [ANW94764.1]; WUE2121_1484 (RfaF) [ANW94118.1]
GT19 (1): WUE2121_0187 (LpxB) [ANW92863.1]
GT25 (2): WUE2121_1918 (Lgtb2) [ANW94533.1]; WUE2121_1916 (Lgtb1) [ANW94531.1]
GT28 (1): WUE2121_1782 (MurG) [ANW94401.1]
GT30 (1): WUE2121_0014 (WaaA) [ANW92694.1]
GT38 (1): WUE2121_0058 (SiaD) [ANW92734.1]
GT51 (2): WUE2121_1846 (MtgA) [ANW94465.1]; WUE2121_0408 (PonA) [ANW93078.1]
GT52 (1): WUE2121_0885 (LsT) [ANW93547.1]
GT107+GT107 (1): WUE2121_0073 (Lipa1) [ANW92749.1]
GT119 (1): WUE2121_1783 (FtsW) [ANW94402.1]
CE11 (1): WUE2121_0016 (LpxC) [ANW92696.1]
CBM50 (1): WUE2121_0100 [ANW92776.1]
CBM50+CBM50 (1): WUE2121_1445 [ANW94079.1]

The entry described above is Neisseria meningitidis WUE2121.